# Novobiocin biosynthesis - Thermocrinis albus
KEGG pathway tal00401
Organism: Thermocrinis albus (Prokaryotes > Bacteria > Aquificota > Thermocrinis)
Derived from the reference map by orthology, which does not show that the pathway is active here.
Class: Metabolism > Biosynthesis of other secondary metabolites

## Reactions
* L-Tyrosine <=> 3-(4-Hydroxyphenyl)pyruvate. L-Tyrosine + 2-Oxoglutarate <=> 3-(4-Hydroxyphenyl)pyruvate + L-Glutamate (R00734, EC 2.6.1.1, 2.6.1.9). Catalysed by aspartate aminotransferase: Thal_0034; histidinol-phosphate aminotransferase: Thal_0328.
* Prephenate => 3-(4-Hydroxyphenyl)pyruvate. Prephenate + NAD+ <=> 3-(4-Hydroxyphenyl)pyruvate + CO2 + NADH + H+ (R01728, EC 1.3.1.12). Catalysed by prephenate dehydrogenase: Thal_1121.
